Organism: Methylobacterium tarhaniae. Proteins placed by automatic annotation (unreviewed entries).

Sub-pathway: biotin from 7,8-diaminononanoate
Step 2 of 2: biotin synthase (EC 2.8.1.6). Genes: bioB (VQ03_01755, A0A0J6TBP7)
  (4R,5S)-dethiobiotin + (sulfur carrier)-SH + 2 reduced [2Fe-2S]-[ferredoxin] + 2 S-adenosyl-L-methionine = (sulfur carrier)-H + biotin + 2 5'-deoxyadenosine + 2 L-methionine + 2 oxidized [2Fe-2S]-[ferredoxin] [RHEA:22060]

Pathway: biotin biosynthesis (cofactor biosynthesis) in Methylobacterium tarhaniae.
